Pyruvate oxidation in Sedimentisphaera salicampi ST-PulAB-D4

Genome GCF_002117005.1 (Planctomycetota); 5 of 10 orthologous groups present.

- AceF, Pyruvate/2-oxoglutarate dehydrogenase complex, dihydrolipoamide acyltransferase (E2) component (COG0508; EC 2.3.1.12): STSP1_RS01225 (WP_085754602.1, 555 aa), STSP1_RS04870 (WP_161491611.1, 226 aa)
- PorA, Pyruvate:ferredoxin oxidoreductase or related 2-oxoacid:ferredoxin oxidoreductase, alpha subunit (COG0674; EC 1.2.7.1): STSP1_RS00320 (WP_085754433.1, 1187 aa), STSP1_RS06005 (WP_085755485.1, 349 aa), STSP1_RS07115 (WP_085755693.1, 571 aa)
- PorB, Pyruvate:ferredoxin oxidoreductase or related 2-oxoacid:ferredoxin oxidoreductase, beta subunit (COG1013; EC 1.2.7.1): STSP1_RS00320 (WP_085754433.1, 1187 aa), STSP1_RS06010 (WP_085755486.1, 475 aa), STSP1_RS07110 (WP_085755692.1, 283 aa)
- PorG, Pyruvate:ferredoxin oxidoreductase or related 2-oxoacid:ferredoxin oxidoreductase, gamma subunit (COG1014; EC 1.2.7.1): STSP1_RS00320 (WP_085754433.1, 1187 aa), STSP1_RS06010 (WP_085755486.1, 475 aa), STSP1_RS07115 (WP_085755693.1, 571 aa), STSP1_RS09630 (WP_085756134.1, 192 aa)
- PflD, Pyruvate-formate lyase (COG1882; EC 2.3.1.54): STSP1_RS03760 (WP_085755066.1, 784 aa), STSP1_RS06045 (WP_085755493.1, 743 aa)
Not found in this genome: AcoB (COG0022), AcoA (COG1071), PorD (COG1144), AceE (COG2609), PDC1 (COG3961)
